Pathway: Nucleotide excision repair - Solanum lycopersicum (tomato)
KEGG pathway sly03420
Organism: Solanum lycopersicum (tomato) (Eukaryotes > Plants > Eudicots > Nightshade family)
Genes are placed on KEGG's reference pathway by orthology. The organism may not use every step.
Class: Genetic Information Processing > Replication and repair

Nucleotide excision repair (NER) is a mechanism to recognize and repair bulky DNA damage caused by compounds, environmental carcinogens, and exposure to UV-light. In humans hereditary defects in the NER pathway are linked to at least three diseases: xeroderma pigmentosum (XP), Cockayne syndrome (CS), and trichothiodystrophy (TTD). The repair of damaged DNA involves at least 30 polypeptides within two different sub-pathways of NER known as transcription-coupled repair (TCR-NER) and global genome repair (GGR-NER). TCR refers to the expedited repair of lesions located in the actively transcribed strand of genes by RNA polymerase II (RNAP II). In GGR-NER the first step of damage recognition involves XPC-hHR23B complex together with XPE complex (in prokaryotes, uvrAB complex). The following steps of GGR-NER and TCR-NER are similar.

## Genes
  101252794: DNA polymerase I B, chloroplastic/mitochondrial isoform X2 [K02335; EC 2.7.7.7]
  101249890: RING-box protein 1a [K03868; EC 2.3.2.32]
  101259644: RING-box protein 1 [K03868; EC 2.3.2.32]
  101248739: cullin-4 [K10609]
  CUL4 (544135): cullin 4 [K10609]
  DDB1 (778355): DNA damage-binding protein 1 [K10610]
  101265575: protein DAMAGED DNA-BINDING 2 [K10140]
  101265989: DNA repair protein RAD4 isoform X2 [K10838]
  101258124: ubiquitin receptor RAD23d isoform X1 [K10839]
  101251966: ubiquitin receptor RAD23b isoform X1 [K10839]
  101249452: ubiquitin receptor RAD23c [K10839]
  RAD23d (101246007): ubiquitin receptor RAD23d [K10839]
  101255378: WD repeat-containing protein ATCSA-1-like [K10570]
  101252814: protein CHROMATIN REMODELING 8 [K10841]
  101254133: UV-stimulated scaffold protein A homolog [K23720]
  778257: DNA-directed RNA polymerase II subunit 1 [K03006; EC 2.7.7.6]
  RPB2-2 (100736502): RNA polymerase II second largest subunit [K03010; EC 2.7.7.6]
  rpb2 (544278): DNA-directed RNA polymerase II subunit RPB2 [K03010; EC 2.7.7.6]
  101248675: DNA-directed RNA polymerases II, IV and V subunit 3 [K03011]
  101254374: DNA-directed RNA polymerases IV and V subunit 4 [K03012]
  101264016: DNA-directed RNA polymerase II subunit 4 [K03012]
  104646151: LOW QUALITY PROTEIN: DNA-directed RNA polymerases II and IV subunit 5A [K03013]
  101249921: DNA-directed RNA polymerases II and IV subunit 5A [K03013]
  101255881: DNA-directed RNA polymerase V subunit 5A isoform X1 [K03013]
  101247428: DNA-directed RNA polymerases II and IV subunit 5A-like [K03013]
  101252227: DNA-directed RNA polymerase V subunit 5A-like [K03013]
  101259186: DNA-directed RNA polymerases II and V subunit 6B [K03014]
  101259753: DNA-directed RNA polymerase II subunit RPB7 [K03015]
  101254169: DNA-directed RNA polymerases II and V subunit 8A [K03016]
  101256121: DNA-directed RNA polymerases II, IV and V subunit 8B [K03016]
  101264221: DNA-directed RNA polymerases II, IV and V subunit 9A [K03017]
  101251196: DNA-directed RNA polymerases I, II, and III subunit RPABC5 [K03007]
  101244156: DNA-directed RNA polymerases II, IV and V subunit 11 [K03008]
  101253215: cyclin-dependent kinase D-3 [K02202; EC 2.7.11.22, 2.7.11.23]
  101265536: CDK-activating kinase assembly factor-related [K10842]
  101246966: cyclin-H1-1 [K06634]
  101248768: cyclin-H1-1 isoform X1 [K06634]
  101251406: general transcription and DNA repair factor IIH helicase subunit XPB1 [K10843; EC 5.6.2.4]
  101255497: general transcription and DNA repair factor IIH helicase subunit XPD [K10844; EC 5.6.2.3]
  101251518: general transcription and DNA repair factor IIH subunit TFB1-1 isoform X2 [K03141]
  101268093: general transcription factor IIH subunit 2 isoform X1 [K03142]
  101258663: general transcription and DNA repair factor IIH subunit TFB4 [K03143]
  101244148: general transcription and DNA repair factor IIH subunit TFB2 isoform X1 [K03144]
  101260299: DNA repair protein UVH3 isoform X1 [K10846]
  101250913: replication protein A 70 kDa DNA-binding subunit A-like [K07466]
  101259439: replication protein A 70 kDa DNA-binding subunit A [K07466]
  101255870: replication protein A 70 kDa DNA-binding subunit B [K07466]
  RPA32a (101244966): replication protein A [K10739]
  RPA32b (101247082): replication protein A 32 kDa subunit B [K10739]
  101255747: replication protein A 14 kDa subunit B-like isoform X2 [K10740]
  101252714: replication protein A 14 kDa subunit B [K10740]
  101249845: DNA repair endonuclease UVH1 [K10848; EC 3.1.-.-]
  101261110: DNA excision repair protein ERCC-1 isoform X1 [K10849]
  101256637: DNA polymerase delta catalytic subunit [K02327; EC 2.7.7.7]
  101243681: DNA polymerase delta small subunit [K02328]
  101258997: muscle M-line assembly protein unc-89 [K03504]
  101262116: uncharacterized protein LOC101262116 [K03505]
  101255630: uncharacterized protein LOC101255630 [K03505]
  101253967: DNA polymerase epsilon catalytic subunit A-like isoform X1 [K02324; EC 2.7.7.7]
  101254462: DNA polymerase epsilon subunit B [K02325; EC 2.7.7.7]
  101260506: DNA polymerase epsilon subunit 3 [K02326; EC 2.7.7.7]
  pcna (544248): proliferating cell nuclear antigen [K04802]
  101249468: replication factor C subunit 1 isoform X2 [K10754]
  101268826: replication factor C subunit 2 [K10755]
  101267918: replication factor C subunit 2 [K10755]
  101253010: replication factor C subunit 3 [K10756]
  101250629: replication factor C subunit 3-like isoform X2 [K10756]
  101259119: uncharacterized protein LOC101259119 [K10756]
  101264020: replication factor C subunit 3 [K10756]
  101262281: DNA ligase 1 [K10747; EC 6.5.1.1, 6.5.1.6, 6.5.1.7]
